# Cell wall organisation > cellulose > cellulose modification > class-C endo-1,4-beta-glucanase

Organism: Amborella trichopoda
Source: MapMan bin assignment (PLAZA 5.0)

Genes assigned to this bin (3):
- ATR1127G093
- ATR0188G024
- ATR0618G363

Identifier: 21.1.3.2
Parent bin: Cell wall organisation > cellulose > cellulose modification
